Organism: Anoxybacillus kestanbolensis. Proteins placed by automatic annotation (unreviewed entries).

Sub-pathway: heme A from heme O
Step 1 of 1: heme a synthase (EC 1.17.99.9). Genes: ctaA (BO219_10720, A0A1V3FJP9)
  Fe(II)-heme o + 2 A + H2O = Fe(II)-heme a + 2 AH2 [RHEA:63388]

Pathway: heme A biosynthesis (porphyrin-containing compound metabolism) in Anoxybacillus kestanbolensis.
